Glyoxylate and dicarboxylate metabolism in Alteribacillus iranensis DSM 23995
Subsystem of EMBL GEMs Alteribacillus iranensis DSM 23995, a genome-scale metabolic model of Alteribacillus iranensis DSM 23995. It holds 4 reactions and 5 genes.
The model file names no subsystems; reactions are grouped by the subsystem or pathway that their identifiers have in BiGG, VMH, KEGG or MetaCyc, so a group may be only a fragment of its pathway.

reaction | equation | compartment | EC | gene rule | PMID
Glycolate oxidase | Glycolate + O2 -> Glyoxylate + Hydrogen peroxide | cytosol | 1.1.3.15 | WP_091658091.1 | -
Glyoxylate oxidase | Glyoxylate + H2O + Nicotinamide adenine dinucleotide -> 2 H+ + Nicotinamide adenine dinucleotide - reduced + Oxalate | cytosol | - | WP_091660965.1 or WP_091662158.1 or WP_091663169.1 | -
Serine-glyoxilate aminotransferase | Glyoxylate + L-Serine <-> Glycine + Hydroxypyruvate | cytosol | 2.6.1.45 | - | -
Glycine oxidase | Glycine + H2O + O2 -> Glyoxylate + Hydrogen peroxide + Ammonium | cytosol | 1.4.3.19, 1.4.3.3 | WP_091661172.1 | -

Genes: WP_091660965.1, WP_091662158.1, WP_091663169.1, WP_091658091.1, WP_091661172.1